EMBL GEMs Deinococcus geothermalis DSM 11300: Alternate Carbon Metabolism
Organism: Deinococcus geothermalis DSM 11300
104 reactions and 82 genes.
The model file names no subsystems; reactions are grouped by the subsystem or pathway that their identifiers have in BiGG, VMH, KEGG or MetaCyc, so a group may be only a fragment of its pathway.

1. 2hh24dd hydratase
   H2O + 2-Hydroxyhepta-2-4-dienedioate → 2,4-Dihydroxyhept-2-enedioate  (cytosol)
   Genes: WP_011525636.1

2. 2,4-dihydroxyhept-2-ene-1,7-dioic acid aldolase, EC 4.1.2.52
   2,4-Dihydroxyhept-2-enedioate → Pyruvate + Succinic semialdehyde  (cytosol)
   Genes: WP_011525635.1

3. 2-dehydro-3-deoxy-6-phosphogalactonate aldolase, EC 4.1.2.55
   2-Dehydro-3-deoxy-D-galactonate 6-phosphate ⇌ Glyceraldehyde 3-phosphate + Pyruvate  (cytosol)

4. Tagatose-bisphosphate aldolase, EC 4.1.2.40
   D-Tagatose 1,6-biphosphate ⇌ Dihydroxyacetone phosphate + Glyceraldehyde 3-phosphate  (cytosol)

5. Alkaline phosphatase, EC 3.1.3.2
   Dihydroxyacetone phosphate + H2O → Dihydroxyacetone + Phosphate  (cytosol)
   Genes: WP_011525688.1

6. Glycerol-3-phosphate dehydrogenase (NADP), EC 1.1.1.94
   Glycerol 3-phosphate + Nicotinamide adenine dinucleotide phosphate ⇌ Dihydroxyacetone phosphate + H+ + Nicotinamide adenine dinucleotide phosphate - reduced  (cytosol)
   Genes: WP_041221383.1

7. Rhamnulose-1-phosphate aldolase, EC 4.1.2.19
   L-Rhamnulose 1-phosphate ⇌ Dihydroxyacetone phosphate + L-Lactaldehyde  (cytosol)

8. Lactaldehyde dehydrogenase, EC 1.2.1.22
   H2O + L-Lactaldehyde + Nicotinamide adenine dinucleotide → 2 H+ + L-Lactate + Nicotinamide adenine dinucleotide - reduced  (cytosol)

9. Lacaldehyde reductase (S-propane-1,2-diol forming), EC 1.1.1.77
   H+ + L-Lactaldehyde + Nicotinamide adenine dinucleotide - reduced ⇌ (S)-Propane-1,2-diol + Nicotinamide adenine dinucleotide  (cytosol)

10. Methylisocitrate lyase, EC 4.1.3.30
   Methylisocitrate ⇌ Pyruvate + Succinate  (cytosol)

11. 5-dehydro-D-gluconate reductase, EC 1.1.1.69
   5-Dehydro-D-gluconate + H+ + Nicotinamide adenine dinucleotide phosphate - reduced ⇌ D-Gluconate + Nicotinamide adenine dinucleotide phosphate  (cytosol)
   Genes: WP_011525653.1

12. Gluconokinase, EC 2.7.1.12
   ATP + D-Gluconate → 6-Phospho-D-gluconate + ADP + H+  (cytosol)
   Genes: WP_011525761.1

13. N-acetylmuramate 6-phosphate hydrolase, EC 4.2.1.126
   N-acetylmuramate 6-phosphate + H2O → N-Acetyl-D-glucosamine 6-phosphate + D-Lactate  (cytosol)
   Genes: WP_011526055.1

14. N-acetylglucosamine-6-phosphate deacetylase, EC 3.5.1.25
   N-Acetyl-D-glucosamine 6-phosphate + H2O → Acetate + D-Glucosamine 6-phosphate  (cytosol)
   Genes: WP_049782875.1

15. N-acetylmannosamine 6-phosphate epimerase, EC 5.1.3.9
   N-Acetyl-D-mannosamine 6-phosphate ⇌ N-Acetyl-D-glucosamine 6-phosphate  (cytosol)
   Genes: WP_011525661.1

16. Alcohol dehydrogenase (methanol), EC 1.1.1.244
   Methanol + Nicotinamide adenine dinucleotide ⇌ Formaldehyde + H+ + Nicotinamide adenine dinucleotide - reduced  (cytosol)
   Genes: WP_011526042.1

17. Alcohol dehydrogenase (butanol), EC 1.1.1, 1.1.1.-
   Nicotinamide adenine dinucleotide + Butanol ⇌ Butanal + H+ + Nicotinamide adenine dinucleotide - reduced  (cytosol)
   Genes: WP_011526042.1

18. Butyraldehyde:ferredoxin oxidoreductase
   Butanal + H2O + Ferredoxin (oxidized form 4:2) ⇌ Butyrate (n-C4:0) + 3 H+ + Ferredoxin (reduced form 4:2)  (cytosol)

19. Pyruvate synthase
   2-Oxobutanoate + Coenzyme A + Ferredoxin (oxidized form 4:2) ⇌ CO2 + H+ + Propanoyl-CoA + Ferredoxin (reduced form 4:2)  (cytosol)

20. 3-methyl-2-oxopentanoate dehydrogenase (ferredoxin)
   (S)-3-Methyl-2-oxopentanoate + Coenzyme A + Ferredoxin (oxidized form 4:2) ⇌ CO2 + H+ + 2-Methylbutanoyl-CoA + Ferredoxin (reduced form 4:2)  (cytosol)

21. 2-methylcitrate synthase, EC 2.3.3.5
   H2O + Oxaloacetate + Propanoyl-CoA → 2-Methylcitrate + Coenzyme A + H+  (cytosol)
   Genes: WP_011531360.1

22. 2-methylcitrate dehydratase, EC 4.2.1.79
   2-Methylcitrate → Cis-2-Methylaconitate + H2O  (cytosol)

23. 2-methylisocitrate dehydratase, EC 4.2.1.99
   Cis-2-Methylaconitate + H2O ⇌ Methylisocitrate  (cytosol)
   Genes: WP_049782961.1

24. Phosphate acetyltransferase, EC 2.3.1.8
   Phosphate + Propanoyl-CoA → Coenzyme A + Propanoyl phosphate  (cytosol)
   Genes: WP_011529201.1

25. Propionate kinase, EC 2.7.2.15
   ADP + Propanoyl phosphate ⇌ ATP + Propionate (n-C3:0)  (cytosol)
   Genes: WP_011529202.1 or WP_011529210.1

26. Acetate-CoA ligase (ADP-forming), EC 6.2.1.13
   ATP + Coenzyme A + Propionate (n-C3:0) → ADP + Phosphate + Propanoyl-CoA  (cytosol)
   Genes: WP_011530876.1

27. Allantoate amidohydrolase, EC 3.5.3.9
   Allantoate + 2 H+ + 2 H2O → CO2 + 2 Ammonium + (-)-Ureidoglycolate  (cytosol)
   Genes: WP_011525956.1

28. N-acetyl-D-mannosamine kinase, EC 2.7.1.60
   N-Acetyl-D-mannosamine + ATP → N-Acetyl-D-mannosamine 6-phosphate + ADP + H+  (cytosol)
   Genes: WP_011530307.1

29. L-fucose isomerase, EC 5.3.1.3
   D Arabinose ⇌ D-Ribulose  (cytosol)
   Genes: WP_049782955.1

30. 3,5-cyclic-nucleotide phosphodiesterase
   H2O + Cyclic diguanosine monophosphate → H+ + 5-Phosphoguanylyl(3->5)guanosine  (cytosol)
   Genes: WP_011525747.1 or WP_011529700.1 or WP_011529723.1 or WP_011530801.1 or WP_011531120.1

31. Cytidine hydrolase, EC 3.2.2.8
   Cytidine + H2O → Cytosine + D-Ribose  (cytosol)
   Genes: WP_011530781.1

32. Ribokinase, EC 2.7.1.15
   ATP + D-Ribose → ADP + H+ + Alpha-D-Ribose 5-phosphate  (cytosol)
   Genes: WP_011530208.1 or WP_011530276.1

33. Phosphopentomutase, EC 5.4.2, 5.4.2.2, 5.4.2.7
   Alpha-D-Ribose 1-phosphate ⇌ Alpha-D-Ribose 5-phosphate  (cytosol)
   Genes: WP_011529499.1 or WP_011529730.1

34. Deoxyribokinase, EC 2.7.1.15
   ATP + Deoxyribose → 2-Deoxy-D-ribose 5-phosphate + ADP + H+  (cytosol)
   Genes: WP_011530208.1 or WP_011530276.1

35. Deoxyribose-phosphate aldolase, EC 4.1.2.4
   2-Deoxy-D-ribose 5-phosphate → Acetaldehyde + Glyceraldehyde 3-phosphate  (cytosol)
   Genes: WP_041221146.1

36. Aldehyde dehydrogenase (acetaldehyde, NAD), EC 1.2.1.5
   Acetaldehyde + H2O + Nicotinamide adenine dinucleotide → Acetate + 2 H+ + Nicotinamide adenine dinucleotide - reduced  (cytosol)
   Genes: WP_011525863.1

37. Phosphopentomutase 2 (deoxyribose), EC 5.4.2.7
   2-Deoxy-D-ribose 1-phosphate ⇌ 2-Deoxy-D-ribose 5-phosphate  (cytosol)
   Genes: WP_011529730.1

38. Beta-fructofuranosidase, EC 3.2.1.26
   H2O + Sucrose 6-phosphate → D-Fructose + D-Glucose 6-phosphate  (cytosol)
   Genes: WP_011525707.1

39. Hexokinase (D-fructose:ATP), EC 2.7.1.4
   ATP + D-Fructose → ADP + D-Fructose 6-phosphate + H+  (cytosol)
   Genes: WP_049782946.1

40. Mannose-6-phosphate isomerase, EC 5.3.1.8
   D-Mannose 6-phosphate ⇌ D-Fructose 6-phosphate  (cytosol)
   Genes: WP_011529468.1 or WP_011529488.1 or WP_011529496.1

41. Sorbitol-6-phosphate dehydrogenase, EC 1.1.1.140
   Nicotinamide adenine dinucleotide + D-Sorbitol 6-phosphate ⇌ D-Fructose 6-phosphate + H+ + Nicotinamide adenine dinucleotide - reduced  (cytosol)
   Genes: WP_011525602.1

42. Xylose isomerase, EC 5.3.1.5
   D-Glucose ⇌ D-Fructose  (cytosol)
   Genes: WP_011525878.1

43. Phosphoglucomutase, EC 5.4.2.5
   D-Glucose 1-phosphate ⇌ D-Glucose 6-phosphate  (cytosol)
   Genes: WP_011529499.1 or WP_011530792.1 or WP_011530998.1 or WP_011531015.1

44. Alpha,alpha-trehalose-phosphate synthase (UDP-forming), EC 2.4.1.15
   D-Glucose 6-phosphate + UDPglucose → H+ + Alpha,alpha'-Trehalose 6-phosphate + UDP  (cytosol)
   Genes: WP_011529209.1

45. Trehalose-6-phosphate hydrolase, EC 3.2.1.93
   H2O + Alpha,alpha'-Trehalose 6-phosphate → D-Glucose 6-phosphate + D-Glucose  (cytosol)
   Genes: WP_011529815.1

46. Trehalose-phosphatase, EC 3.1.3.12
   H2O + Alpha,alpha'-Trehalose 6-phosphate → Phosphate + Trehalose  (cytosol)
   Genes: WP_011529202.1 or WP_011529210.1

47. Maltose trehalose isomerase, EC 5.4.99.16
   Trehalose ⇌ Maltose  (cytosol)
   Genes: WP_011529681.1

48. Amylomaltase (maltotriose), EC 2.4.1.25
   Maltose + Maltotriose → D-Glucose + Maltotetraose  (cytosol)
   Genes: WP_011529810.1

49. Amylomaltase (maltotetraose), EC 2.4.1.25
   Maltose + Maltotetraose → D-Glucose + Maltopentaose  (cytosol)
   Genes: WP_011529810.1

50. Amylomaltase (maltopentaose), EC 2.4.1.25
   Maltose + Maltopentaose → D-Glucose + Maltohexaose  (cytosol)
   Genes: WP_011529810.1

51. Amylomaltase (maltohexaose), EC 2.4.1.25
   Maltose + Maltohexaose → D-Glucose + Maltoheptaose  (cytosol)
   Genes: WP_011529810.1

52. Maltodextrin glucosidase (maltoheptaose), EC 3.2.1.20
   H2O + Maltoheptaose → D-Glucose + Maltohexaose  (cytosol)
   Genes: WP_011529619.1 or WP_011529755.1 or WP_011529815.1

53. Maltodextrin glucosidase (maltohexaose), EC 3.2.1.20
   H2O + Maltohexaose → D-Glucose + Maltopentaose  (cytosol)
   Genes: WP_011529619.1 or WP_011529755.1 or WP_011529815.1

54. Maltodextrin glucosidase (maltopentaose), EC 3.2.1.74
   H2O + Maltopentaose → D-Glucose + Maltotetraose  (cytosol)
   Genes: WP_011529619.1 or WP_011529755.1 or WP_011529815.1

55. Maltodextrin glucosidase (maltotetraose)
   H2O + Maltotetraose → D-Glucose + Maltotriose  (cytosol)
   Genes: WP_011529619.1 or WP_011529755.1 or WP_011529815.1 or WP_012173420.1

56. Maltodextrin glucosidase (maltotriose), EC 3.2.1.20
   H2O + Maltotriose → D-Glucose + Maltose  (cytosol)
   Genes: WP_011529619.1 or WP_011529755.1 or WP_011529815.1 or WP_012173420.1

57. Maltooligosyltrehalose synthase (maltotetraose)
   Maltotetraose → Maltosyltrehalose  (cytosol)
   Genes: WP_011529683.1

58. Maltooligosyltrehalose trehalohydrolase (maltosyltrehalose)
   H2O + Maltosyltrehalose → Maltose + Trehalose  (cytosol)
   Genes: WP_011529684.1

59. Maltooligosyltrehalose synthase (maltopentaose)
   Maltopentaose → Maltotriosyltrehalose  (cytosol)
   Genes: WP_011529683.1

60. Maltooligosyltrehalose trehalohydrolase (maltotriosyltrehalose)
   H2O + Maltotriosyltrehalose → Maltotriose + Trehalose  (cytosol)
   Genes: WP_011529684.1

61. Maltooligosyltrehalose synthase (maltohexaose)
   Maltohexaose → Maltotetraosyltrehalose  (cytosol)
   Genes: WP_011529683.1

62. Maltooligosyltrehalose trehalohydrolase (maltotetraosyltrehalose)
   H2O + Maltotetraosyltrehalose → Maltotetraose + Trehalose  (cytosol)
   Genes: WP_011529684.1

63. Maltooligosyltrehalose synthase (maltoheptaose)
   Maltoheptaose → Maltopentaosyltrehalose  (cytosol)
   Genes: WP_011529683.1

64. Maltooligosyltrehalose trehalohydrolase (maltopentaosyltrehalose)
   H2O + Maltopentaosyltrehalose → Maltopentaose + Trehalose  (cytosol)
   Genes: WP_011529684.1

65. Fructose-1-phosphate kinase, EC 2.7.1.56
   ATP + D-Fructose 1-phosphate → ADP + D-Fructose 1,6-bisphosphate + H+  (cytosol)
   Genes: WP_011531293.1

66. Galactonate dehydratase, EC 4.2.1.6
   D-Galactonate → 2-Dehydro-3-deoxy-D-galactonate + H2O  (cytosol)
   Genes: WP_011525765.1

67. 2-dehydro-3-deoxygalactonokinase, EC 2.7.1.58
   2-Dehydro-3-deoxy-D-galactonate + ATP → 2-Dehydro-3-deoxy-D-galactonate 6-phosphate + ADP + H+  (cytosol)

68. A-galactosidase (melibiose), EC 3.2.1.22
   H2O + Melibiose → D-Galactose + D-Glucose  (cytosol)
   Genes: WP_011525752.1 or WP_011529619.1

69. Galactokinase, EC 2.7.1.6
   ATP + D-Galactose ⇌ ADP + Alpha-D-Galactose 1-phosphate + H+  (cytosol)
   Genes: WP_011526080.1

70. Glycerol kinase, EC 2.7.1.30
   ATP + Glycerol → ADP + Glycerol 3-phosphate + H+  (cytosol)
   Genes: WP_011526040.1

71. Glucuronate isomerase (D-glucuronate), EC 5.3.1.12
   D-Glucuronate ⇌ D-Fructuronate  (cytosol)

72. Mannonate oxidoreductase, EC 1.1.1.57
   D-Mannonate + Nicotinamide adenine dinucleotide ⇌ D-Fructuronate + H+ + Nicotinamide adenine dinucleotide - reduced  (cytosol)
   Genes: WP_011525714.1

73. Hydroxypyruvate isomerase, EC 5.3.1.22
   Hydroxypyruvate ⇌ 2-Hydroxy-3-oxopropanoate  (cytosol)
   Genes: WP_011525953.1

74. Tartronate semialdehyde reductase, EC 1.1.1.60
   2-Hydroxy-3-oxopropanoate + H+ + Nicotinamide adenine dinucleotide - reduced ⇌ (R)-Glycerate + Nicotinamide adenine dinucleotide  (cytosol)
   Genes: WP_011525952.1

75. L-idonate 5-dehydrogenase, EC 1.1.1.366
   5-Dehydro-D-gluconate + H+ + Nicotinamide adenine dinucleotide - reduced ⇌ L-Idonate + Nicotinamide adenine dinucleotide  (cytosol)

76. Ketoinositol reductase
   Myo-Inositol + Nicotinamide adenine dinucleotide phosphate ⇌ H+ + Nicotinamide adenine dinucleotide phosphate - reduced + 2-Inosose  (cytosol)
   Genes: WP_011530605.1

77. B-galactosidase, EC 3.2.1.23
   H2O + Lactose → D-Galactose + D-Glucose  (cytosol)
   Genes: WP_011525751.1 or WP_011531224.1

78. B-galactosidase, EC 3.2.1.23
   H2O + Lactose → D-Galactose + D-Glucose  (periplasm)
   Genes: WP_011525793.1

79. Malate decarboxylating oxidoreductase (decarboxylating), EC 1.1.1.83
   D-Malate + Nicotinamide adenine dinucleotide → CO2 + Nicotinamide adenine dinucleotide - reduced + Pyruvate  (cytosol)

80. Methylmalonyl-CoA mutase
   Succinyl-CoA → (S)-Methylmalonyl-CoA  (cytosol)
   Genes: WP_011530453.1

81. Methylmalonyl-CoA decarboxylase, EC 4.1.1.9
   H+ + (S)-Methylmalonyl-CoA → CO2 + Propanoyl-CoA  (cytosol)

82. Methylmalonyl-CoA epimerase, EC 5.1.99.1
   (R)-Methylmalonyl-CoA ⇌ (S)-Methylmalonyl-CoA  (cytosol)
   Genes: WP_011530915.1

83. Methylmalonyl-CoA mutase, EC 5.4.99.2
   Succinyl-CoA → (R)-Methylmalonyl-CoA  (cytosol)
   Genes: WP_011530453.1 or (WP_011530002.1 and WP_041221233.1)

84. D-mannonate hydrolyase, EC 4.2.1.8
   D-Mannonate → 2-Dehydro-3-deoxy-D-gluconate + H2O  (cytosol)

85. 2-dehydro-3-deoxygluconokinase, EC 2.7.1.45
   2-Dehydro-3-deoxy-D-gluconate + ATP → 2-Dehydro-3-deoxy-D-gluconate 6-phosphate + ADP + H+  (cytosol)
   Genes: WP_011525763.1

86. 2-oxopent-4-enoate hydratase, EC 4.2.1.80
   H2O + 2-Oxopent-4-enoate → 4-Hydroxy-2-oxopentanoate  (cytosol)
   Genes: WP_011525636.1

87. 4-hydroxy-2-oxopentanoate aldolase, EC 4.1.3.39
   4-Hydroxy-2-oxopentanoate → Acetaldehyde + Pyruvate  (cytosol)

88. Phenylacetate-CoA ligase, EC 6.2.1.30
   ATP + Coenzyme A + Phenylacetic acid → AMP + Phenylacetyl-CoA + Diphosphate  (cytosol)
   Genes: WP_011525647.1

89. Ring 1,2-phenylacetyl-CoA epoxidase (NADPH)
   H+ + Nicotinamide adenine dinucleotide phosphate - reduced + O2 + Phenylacetyl-CoA → H2O + Nicotinamide adenine dinucleotide phosphate + Ring 1,2-epoxyphenylacetyl-CoA  (cytosol)

90. Ring 1,2-epoxyphenylacetyl-CoA isomerase (oxepin-CoA forming)
   Ring 1,2-epoxyphenylacetyl-CoA ⇌ 2-oxepin-2(3H)-ylideneacetyl-CoA  (cytosol)
   Genes: WP_011530922.1

91. Oxepin-CoA hydrolase/ 3-oxo-5,6-dehydrosuberyl-CoA semialdehyde dehydrogenase (NADP+)
   2-oxepin-2(3H)-ylideneacetyl-CoA + 2 H2O + Nicotinamide adenine dinucleotide phosphate → 3-oxo-5,6-dehydrosuberyl-CoA + 2 H+ + Nicotinamide adenine dinucleotide phosphate - reduced  (cytosol)
   Genes: WP_011531035.1

92. 3-oxo-5,6-dehydrosuberyl-CoA thiolase, EC 2.3.1.223
   3-oxo-5,6-dehydrosuberyl-CoA + Coenzyme A → 2,3-dehydroadipyl-CoA + Acetyl-CoA  (cytosol)
   Genes: WP_011530922.1 and WP_041221162.1

93. 2,3-dehydroadipyl-CoA hydratase, EC 4.2.1.17
   2,3-dehydroadipyl-CoA + H2O ⇌ (3S)-3-Hydroxyadipyl-CoA  (cytosol)
   Genes: WP_011529897.1

94. 3-hydroxyadipyl-CoA dehydrogenase (NAD+), EC 1.1.1.35
   (3S)-3-Hydroxyadipyl-CoA + Nicotinamide adenine dinucleotide ⇌ H+ + Nicotinamide adenine dinucleotide - reduced + 3-Oxoadipyl-CoA  (cytosol)

95. Phosphofructokinase, EC 2.7.1.56
   ATP + D-Tagatose 6-phosphate → ADP + H+ + D-Tagatose 1,6-biphosphate  (cytosol)
   Genes: WP_011530766.1

96. Phosphoglycolate phosphatase, EC 3.1.3.18
   2-Phosphoglycolate + H2O → Glycolate + Phosphate  (cytosol)
   Genes: WP_011529832.1 or WP_011530248.1 or WP_011530421.1 or WP_041220867.1

97. Phosphomannomutase, EC 5.4.2.8
   D-Mannose 1-phosphate ⇌ D-Mannose 6-phosphate  (cytosol)
   Genes: WP_011529499.1 or WP_011530792.1

98. L-rhamnose isomerase, EC 5.3.1.14
   L-Rhamnose ⇌ L-Rhamnulose  (cytosol)
   Genes: WP_011525601.1

99. Rhamnulokinase, EC 2.7.1.5
   ATP + L-Rhamnulose → ADP + H+ + L-Rhamnulose 1-phosphate  (cytosol)
   Genes: WP_011525603.1

100. Sucrose hydrolyzing enzyme, EC 3.2.1.48
   H2O + Sucrose → D-Fructose + D-Glucose  (cytosol)
   Genes: WP_011525707.1 or WP_011529815.1

101. UDPglucose 4-epimerase, EC 5.1.3.2
   UDPglucose ⇌ UDPgalactose  (cytosol)
   Genes: WP_011525639.1 or WP_011531357.1

102. Uridine hydrolase, EC 3.2.2.3
   H2O + Uridine → D-Ribose + Uracil  (cytosol)
   Genes: WP_011530781.1

103. Xylose isomerase, EC 5.3.1.5
   D-Xylose ⇌ D-Xylulose  (cytosol)
   Genes: WP_011525878.1

104. Xylulokinase, EC 2.7.1.17
   ATP + D-Xylulose → ADP + H+ + D-Xylulose 5-phosphate  (cytosol)
   Genes: WP_011525879.1

Genes: WP_011525636.1, WP_011525653.1, WP_011530876.1, WP_011526055.1, WP_049782875.1, WP_011526042.1, WP_011525863.1, WP_011525688.1, WP_011525956.1, WP_011529810.1, WP_011525661.1, WP_011530307.1, WP_049782955.1, WP_011525747.1, WP_011529700.1, WP_011529723.1, WP_011530801.1, WP_011531120.1, WP_011530781.1, WP_011525763.1, WP_011529897.1, WP_011525635.1, WP_011530208.1, WP_011530276.1, WP_041221146.1, WP_011525707.1, WP_011531293.1, WP_041221383.1, WP_011525765.1, WP_011526080.1, WP_011525752.1, WP_011529619.1, WP_011526040.1, WP_011525761.1, WP_049782946.1, WP_011525953.1, WP_011530605.1, WP_011525751.1, WP_011531224.1, WP_011525793.1, WP_011529468.1, WP_011529488.1, WP_011529496.1, WP_011525714.1, WP_011531360.1, WP_049782961.1, WP_011529755.1, WP_011529815.1, WP_012173420.1, WP_011530915.1, WP_011530453.1, WP_011530002.1, WP_041221233.1, WP_011529684.1, WP_011529683.1, WP_011529681.1, WP_011531035.1, WP_011530922.1, WP_041221162.1, WP_011525647.1, WP_011530766.1, WP_011529832.1, WP_011530248.1, WP_011530421.1, WP_041220867.1, WP_011529499.1, WP_011530792.1, WP_011530998.1, WP_011531015.1, WP_011529202.1, WP_011529210.1, WP_011529730.1, WP_011529201.1, WP_011525601.1, WP_011525603.1, WP_011525602.1, WP_011529209.1, WP_011525952.1, WP_011525639.1, WP_011531357.1, WP_011525878.1, WP_011525879.1